Type VI secretion system in Methylomagnum ishizawai RS11D-Pr

Genome GCF_019670005.1 (Gammaproteobacteria); 2 of 25 orthologous groups present.

- TssI, Type VI secretion system spike component VgrG/TssI (COG3501): K5658_RS01595 (WP_221066879.1, 193 aa)
- Fha1, Type VI secretion system component, contains N-terminal FHA domain (COG3456): K5658_RS16825 (WP_221064248.1, 295 aa)
Not found in this genome: TssA (COG3515), TssB (COG3516), TssC (COG3517), TssD (COG3157), TssE (COG3518), TssF (COG3519), TssG (COG3520), TssJ (COG3521), TssK (COG3522), TssL (COG3455), TssM (COG3523), TssN (COG6047), TssO (COG6048), PAAR (COG4104), TagF (COG3913), TagJ (COG4455), TagO (COG6040), Tai4 (COG6045), Tsi6 (COG6042), Tsi6 (COG6043), TsiV (COG6046), Tae4 (COG6044), VasL (COG6041)
